Organism: Pseudorhodoferax soli. Proteins placed by automatic annotation (unreviewed entries).

Sub-pathway: L-glutamate from L-proline
Step 2 of 2: L-glutamate gamma-semialdehyde dehydrogenase (EC 1.2.1.88); proline dehydrogenase (EC 1.5.5.2). Genes: DES41_102838 (A0A368Y336)
  L-glutamate 5-semialdehyde + NAD(+) + H2O = L-glutamate + NADH + 2 H(+) [RHEA:30235]
  L-proline + a quinone = (S)-1-pyrroline-5-carboxylate + a quinol + H(+) [RHEA:23784]

Pathway: L-proline degradation into L-glutamate (amino-acid degradation) in Pseudorhodoferax soli.
